# Protein modification > cysteine disulfide formation > endoplasmic reticulum > protein disulfide isomerase (PDI-M)

Organism: Brassica napus
Source: MapMan bin assignment (PLAZA 5.0)

Genes assigned to this bin (5):
- A05p12720
- C03p21560
- A10p03460
- C04p16640
- C05p03170

Identifier: 18.12.1.2
Parent bin: Protein modification > cysteine disulfide formation > endoplasmic reticulum
